# Amoebiasis - Odobenus rosmarus divergens (Pacific walrus)
KEGG pathway oro05146
Organism: Odobenus rosmarus divergens (Pacific walrus) (Eukaryotes > Animals > Mammals > Carnivora)
Projected from a reference pathway through KEGG orthologs, so not all of it need apply to this organism.
Class: Human Diseases > Infectious disease: parasitic

Interactions and regulation (reference wiring, genes placed by orthology)
  Key: -> activation, -| inhibition, => induced expression, =| repressed expression, --- binding, -+- dissociation, ..> indirect effect, -/- lost interaction, ... state change.
  HSPB1 -| NFKB1/RELA (indirect effect)
  GNAQ group (GNAQ, GNA11, GNA14, GNA15) -> PLCB3 group (PLCB3, PLCB2, PLCB4, PLCB1) (indirect effect)
  PLCB3 group -> PRKCA/PRKCB/PRKCG via Diacylglycerol
  GNAS/GNAL/105757053 [GNAS] -> ADCY1 (indirect effect)
  IL1B -> IL1R1/IL1R2
  IL1R1/IL1R2 -> NFKB1/RELA (indirect effect)
  the complex of CD14 + TLR2/TLR4/101367407 [TLR2] -> NFKB1/RELA (indirect effect)
  ITGB2/ITGAM -> PIK3R1 group (PIK3R1, PIK3R2, PIK3R3, PIK3CA, PIK3CB, PIK3CD)
  PIK3R1 group -> Hydrogen peroxide (indirect effect)
  PRDX1 -| Hydrogen peroxide
  SERPINB6 group (SERPINB6, SERPINB9, SERPINB13, SERPINB3, SERPINB10) -| CTSG

Genes
  PIK3CA (101370689): phosphatidylinositol 4,5-bisphosphate 3-kinase catalytic subunit alpha isoform [K00922; EC 2.7.1.153]
  PIK3CB (101385241): phosphatidylinositol 4,5-bisphosphate 3-kinase catalytic subunit beta isoform isoform X1 [K00922; EC 2.7.1.153]
  PIK3CD (101385267): phosphatidylinositol 4,5-bisphosphate 3-kinase catalytic subunit delta isoform [K00922; EC 2.7.1.153]
  CTSG (101383583): cathepsin G [K01319; EC 3.4.21.20]
  ARG2 (101365270): arginase-2, mitochondrial [K01476; EC 3.5.3.1]
  ARG1 (101370993): arginase-1 isoform X1 [K01476; EC 3.5.3.1]
  CASP3 (101371336): caspase-3 isoform X2 [K02187; EC 3.4.22.56]
  NFKB1 (101371488): nuclear factor NF-kappa-B p105 subunit isoform X1 [K02580]
  PIK3R1 (101370100): phosphatidylinositol 3-kinase regulatory subunit alpha isoform X1 [K02649]
  PIK3R2 (101371800): phosphatidylinositol 3-kinase regulatory subunit beta [K02649]
  PIK3R3 (101374787): phosphatidylinositol 3-kinase regulatory subunit gamma [K02649]
  PRKCA (101386060): protein kinase C alpha type [K02677; EC 2.7.11.13]
  TNF (101368209): tumor necrosis factor [K03156]
  C8A (101379868): complement component C8 alpha chain [K03997]
  C8B (101380165): complement component C8 beta chain [K03998]
  C8G (101376871): complement component C8 gamma chain [K03999]
  C9 (101376053): complement component C9 [K04000]
  PRKACB (101367408): cAMP-dependent protein kinase catalytic subunit beta [K04345; EC 2.7.11.11]
  PRKACA (101383001): cAMP-dependent protein kinase catalytic subunit alpha isoform X1 [K04345; EC 2.7.11.11]
  IL1R1 (101381751): interleukin-1 receptor type 1 [K04386]
  IL1R2 (101381470): interleukin-1 receptor type 2 [K04387]
  CD14 (101376703): monocyte differentiation antigen CD14 [K04391]
  HSPB1 (101364789): heat shock protein beta-1 [K04455]
  IL1B (101383005): interleukin-1 beta [K04519]
  GNAS (101364060): guanine nucleotide-binding protein G(s) subunit alpha isoforms XLas isoform X1 [K04632]
  105757053: neuroendocrine secretory protein 55 [K04632]
  GNAL (101380718): guanine nucleotide-binding protein G(olf) subunit alpha isoform X1 [K04633]
  GNAQ (101384596): guanine nucleotide-binding protein G(q) subunit alpha [K04634]
  GNA11 (101385358): guanine nucleotide-binding protein subunit alpha-11 [K04635]
  GNA14 (101385168): guanine nucleotide-binding protein subunit alpha-14 [K04636]
  GNA15 (101385055): guanine nucleotide-binding protein subunit alpha-15 [K04637]
  IFNG (101382125): interferon gamma [K04687]
  RELA (101381225): transcription factor p65 [K04735]
  IL6 (101377851): interleukin-6 isoform X1 [K05405]
  IL12A (101367178): interleukin-12 subunit alpha [K05406]
  IL12B (101372789): interleukin-12 subunit beta isoform X1 [K05425]
  CSF2 (101365120): granulocyte-macrophage colony-stimulating factor [K05427]
  IL10 (101379900): interleukin-10 [K05443]
  101365347: C-X-C motif chemokine 1/2/3 [K05505]
  101377249: C-X-C motif chemokine 1/2/3 [K05505]
  LAMC1 (101384210): laminin subunit gamma-1 [K05635]
  LAMB1 (101382657): laminin subunit beta-1 isoform X2 [K05636]
  LAMA1 (101364310): laminin subunit alpha-1 [K05637]
  LAMA2 (101383157): laminin subunit alpha-2 [K05637]
  ACTN4 (101363974): alpha-actinin-4 isoform X1 [K05699]
  ACTN1 (101368696): alpha-actinin-1 isoform X1 [K05699]
  VCL (101370048): vinculin isoform X1 [K05700]
  FN1 (101365197): fibronectin isoform X1 [K05717]
  PTK2 (101371010): focal adhesion kinase 1 isoform X1 [K05725; EC 2.7.10.2]
  PLCB3 (101375710): 1-phosphatidylinositol 4,5-bisphosphate phosphodiesterase beta-3 isoform X1 [K05858; EC 3.1.4.11]
  PLCB2 (101379806): 1-phosphatidylinositol 4,5-bisphosphate phosphodiesterase beta-2 [K05858; EC 3.1.4.11]
  PLCB4 (101386162): 1-phosphatidylinositol 4,5-bisphosphate phosphodiesterase beta-4 isoform X2 [K05858; EC 3.1.4.11]
  PLCB1 (101386750): 1-phosphatidylinositol 4,5-bisphosphate phosphodiesterase beta-1 isoform X1 [K05858; EC 3.1.4.11]
  COL1A1 (101368204): collagen alpha-1(I) chain [K06236]
  COL1A2 (101374645): collagen alpha-2(I) chain [K06236]
  105757317: mucin-1-like [K06236]
  COL4A3 (101366517): collagen alpha-3(IV) chain [K06237]
  COL4A4 (101367094): collagen alpha-4(IV) chain [K06237]
  COL4A5 (101373537): collagen alpha-5(IV) chain [K06237]
  COL4A6 (101373882): collagen alpha-6(IV) chain [K06237]
  COL4A1 (101378777): collagen alpha-1(IV) chain [K06237]
  COL4A2 (101381103): collagen alpha-2(IV) chain [K06237]
  LAMA5 (101370639): laminin subunit alpha-5 [K06240]
  LAMA3 (101386047): laminin subunit alpha-3 [K06240]
  101369714: laminin, alpha 4 [K06241]
  LAMB2 (101380776): laminin subunit beta-2 [K06243]
  LAMB3 (101368738): laminin subunit beta-3 [K06244]
  LAMB4 (101382364): laminin subunit beta-4 [K06245]
  LAMC2 (101384487): laminin subunit gamma-2 [K06246]
  LAMC3 (101369468): laminin subunit gamma-3 [K06247]
  101376202: T-cell surface glycoprotein CD1a-like [K06448]
  CD1D (101377378): antigen-presenting glycoprotein CD1d [K06448]
  101378031: T-cell surface glycoprotein CD1c [K06448]
  CD1B (101378615): T-cell surface glycoprotein CD1b [K06448]
  101381246: T-cell surface glycoprotein CD1a-like [K06448]
  CD1E (101381538): T-cell surface glycoprotein CD1e, membrane-associated [K06448]
  ITGAM (101374774): integrin alpha-M [K06461]
  ITGB2 (101383612): integrin beta-2 [K06464]
  101370467: immunoglobulin heavy chain [K06856]
  RAB5A (101370301): ras-related protein Rab-5A isoform X1 [K07887]
  RAB5B (101383953): ras-related protein Rab-5B isoform X1 [K07888]
  RAB5C (101371029): ras-related protein Rab-5C isoform X1 [K07889]
  RAB7A (101362590): ras-related protein Rab-7a [K07897; EC 3.6.5.2]
  RAB7B (101364347): ras-related protein Rab-7b [K07898]
  ADCY1 (101379158): adenylate cyclase type 1 [K08041; EC 4.6.1.1]
  CXCL8 (101365039): interleukin-8 [K10030]
  TLR2 (101363280): toll-like receptor 2 [K10159]
  101367407: uncharacterized protein LOC101367407 [K10159]
  TLR4 (101371071): toll-like receptor 4 [K10160]
  MUC2 (101365613): mucin-2 [K10955]
  NOS2 (101380967): nitric oxide synthase, inducible [K13241; EC 1.14.13.39]
  PRDX1 (101378742): peroxiredoxin-1 [K13279; EC 1.11.1.24]
  TGFB1 (101385166): transforming growth factor beta-1 [K13375]
  TGFB2 (101380860): transforming growth factor beta-2 isoform X1 [K13376]
  TGFB3 (101364584): transforming growth factor beta-3 [K13377]
  SERPINB6 (101363351): serpin B6 isoform X1 [K13963]
  SERPINB9 (101364028): serpin B9 isoform X2 [K13963]
  SERPINB13 (101373898): serpin B13 isoform X2 [K13963]
  SERPINB3 (101374191): serpin B3 isoform X1 [K13963]
  SERPINB10 (101375260): serpin B10 [K13963]
  PRKCB (101380879): protein kinase C beta type isoform X1 [K19662; EC 2.7.11.13]
  PRKCG (101363254): protein kinase C gamma type isoform X1 [K19663; EC 2.7.11.13]
  COL3A1 (101372226): collagen alpha-1(III) chain [K19720]
